A KEGG organism pathway
Organism: Methanobrevibacter smithii (Prokaryotes > Archaea > Methanobacteriota > Methanobrevibacter)
Projected from a reference pathway through KEGG orthologs, so not all of it need apply to this organism.

Reactions:
  L-Tyrosine => L-Tyrosyl-tRNA(Tyr). ATP + L-Tyrosine + tRNA(Tyr) <=> AMP + Diphosphate + L-Tyrosyl-tRNA(Tyr) (R02918, EC 6.1.1.1). Catalysed by tyrosyl-tRNA synthetase: Msm_0513.
  L-Alanine => L-Alanyl-tRNA. ATP + L-Alanine + tRNA(Ala) <=> AMP + Diphosphate + L-Alanyl-tRNA (R03038, EC 6.1.1.7). Catalysed by alanyl-tRNA synthetase: Msm_0619.
  L-Arginine => L-Arginyl-tRNA(Arg). ATP + L-Arginine + tRNA(Arg) <=> AMP + Diphosphate + L-Arginyl-tRNA(Arg) (R03646, EC 6.1.1.19). Catalysed by arginyl-tRNA synthetase: Msm_1231.
  L-Aspartate => L-Aspartyl-tRNA(Asn). ATP + L-Aspartate + tRNA(Asn) <=> AMP + Diphosphate + L-Aspartyl-tRNA(Asn) (R03647, EC 6.1.1.23). Catalysed by nondiscriminating aspartyl-tRNA synthetase: Msm_1236.
  L-Asparaginyl-tRNA(Asn) => L-Aspartyl-tRNA(Asn). L-Asparaginyl-tRNA(Asn) + L-Glutamate + Orthophosphate + ADP <=> L-Aspartyl-tRNA(Asn) + L-Glutamine + ATP + H2O (R04212, EC 6.3.5.6). Catalysed by aspartyl-tRNA(Asn)/glutamyl-tRNA(Gln) amidotransferase subunit A: Msm_1253; aspartyl-tRNA(Asn)/glutamyl-tRNA(Gln) amidotransferase subunit B: Msm_1101; aspartyl-tRNA(Asn)/glutamyl-tRNA(Gln) amidotransferase subunit C: Msm_0156.
  L-Cysteine => L-Cysteinyl-tRNA(Cys). ATP + L-Cysteine + tRNA(Cys) <=> AMP + Diphosphate + L-Cysteinyl-tRNA(Cys) (R03650, EC 6.1.1.16). Catalysed by cysteinyl-tRNA synthetase: Msm_0268.
  Glutaminyl-tRNA => L-Glutamyl-tRNA(Gln). Glutaminyl-tRNA + L-Glutamate + Orthophosphate + ADP <=> L-Glutamyl-tRNA(Gln) + L-Glutamine + ATP + H2O (R03905, EC 6.3.5.7). Catalysed by aspartyl-tRNA(Asn)/glutamyl-tRNA(Gln) amidotransferase subunit A: Msm_1253; aspartyl-tRNA(Asn)/glutamyl-tRNA(Gln) amidotransferase subunit B: Msm_1101; aspartyl-tRNA(Asn)/glutamyl-tRNA(Gln) amidotransferase subunit C: Msm_0156; glutamyl-tRNA(Gln) amidotransferase subunit E: Msm_0335; glutamyl-tRNA(Gln) amidotransferase subunit D: Msm_0334.
  Glycine => Glycyl-tRNA(Gly). ATP + Glycine + tRNA(Gly) <=> AMP + Diphosphate + Glycyl-tRNA(Gly) (R03654, EC 6.1.1.14). Catalysed by glycyl-tRNA synthetase: Msm_0403.
  L-Histidine => L-Histidyl-tRNA(His). ATP + L-Histidine + tRNA(His) <=> AMP + Diphosphate + L-Histidyl-tRNA(His) (R03655, EC 6.1.1.21). Catalysed by histidyl-tRNA synthetase: Msm_1181.
  L-Isoleucine => L-Isoleucyl-tRNA(Ile). ATP + L-Isoleucine + tRNA(Ile) <=> AMP + Diphosphate + L-Isoleucyl-tRNA(Ile) (R03656, EC 6.1.1.5). Catalysed by isoleucyl-tRNA synthetase: Msm_1341.
  L-Leucine => L-Leucyl-tRNA. ATP + L-Leucine + tRNA(Leu) <=> AMP + Diphosphate + L-Leucyl-tRNA (R03657, EC 6.1.1.4). Catalysed by leucyl-tRNA synthetase: Msm_1172.
  L-Lysine => L-Lysyl-tRNA. ATP + L-Lysine + tRNA(Lys) <=> AMP + Diphosphate + L-Lysyl-tRNA (R03658, EC 6.1.1.6). Catalysed by lysyl-tRNA synthetase, class I: Msm_1387.
  L-Methionine => L-Methionyl-tRNA. ATP + L-Methionine + tRNA(Met) <=> AMP + Diphosphate + L-Methionyl-tRNA (R03659, EC 6.1.1.10). Catalysed by methionyl-tRNA synthetase: Msm_0071.
  L-Phenylalanine => L-Phenylalanyl-tRNA(Phe). ATP + L-Phenylalanine + tRNA(Phe) <=> AMP + Diphosphate + L-Phenylalanyl-tRNA(Phe) (R03660, EC 6.1.1.20). Catalysed by phenylalanyl-tRNA synthetase alpha chain: Msm_1478; phenylalanyl-tRNA synthetase beta chain: Msm_0277.
  L-Proline => L-Prolyl-tRNA(Pro). ATP + L-Proline + tRNA(Pro) <=> AMP + Diphosphate + L-Prolyl-tRNA(Pro) (R03661, EC 6.1.1.15). Catalysed by prolyl-tRNA synthetase: Msm_0287.
  L-Serine => L-Seryl-tRNA(Ser). ATP + L-Serine + tRNA(Ser) <=> AMP + Diphosphate + L-Seryl-tRNA(Ser) (R03662, EC 6.1.1.11). Catalysed by seryl-tRNA synthetase: Msm_1710.
  L-Threonine => L-Threonyl-tRNA(Thr). ATP + L-Threonine + tRNA(Thr) <=> AMP + Diphosphate + L-Threonyl-tRNA(Thr) (R03663, EC 6.1.1.3). Catalysed by threonyl-tRNA synthetase: Msm_1214.
  L-Tryptophan => L-Tryptophanyl-tRNA(Trp). ATP + L-Tryptophan + tRNA(Trp) <=> AMP + Diphosphate + L-Tryptophanyl-tRNA(Trp) (R03664, EC 6.1.1.2). Catalysed by tryptophanyl-tRNA synthetase: Msm_0216.
  L-Valine => L-Valyl-tRNA(Val). ATP + L-Valine + tRNA(Val) <=> AMP + Diphosphate + L-Valyl-tRNA(Val) (R03665, EC 6.1.1.9). Catalysed by valyl-tRNA synthetase: Msm_0275.
  L-Aspartate => L-Aspartyl-tRNA(Asp). tRNA(Asp) + L-Aspartate + ATP <=> L-Aspartyl-tRNA(Asp) + Diphosphate + AMP (R05577, EC 6.1.1.23). Catalysed by nondiscriminating aspartyl-tRNA synthetase: Msm_1236.
  L-Glutamate => L-Glutamyl-tRNA(Glu). tRNA(Glu) + L-Glutamate + ATP <=> L-Glutamyl-tRNA(Glu) + Diphosphate + AMP (R05578, EC 6.1.1.17). Catalysed by glutamyl-tRNA synthetase: Msm_1452.
  L-Serine => L-Seryl-tRNA(Sec). ATP + L-Serine + tRNA(Sec) <=> AMP + Diphosphate + L-Seryl-tRNA(Sec) (R08218, EC 6.1.1.11). Catalysed by seryl-tRNA synthetase: Msm_1710.
  L-Seryl-tRNA(Sec) => L-Selenocysteinyl-tRNA(Sec). L-Seryl-tRNA(Sec) + Selenophosphoric acid <=> L-Selenocysteinyl-tRNA(Sec) + Orthophosphate (R08219, EC 2.9.1.1). Catalysed by L-seryl-tRNA(Ser) seleniumtransferase: Msm_0767.

Other genes on the map:
  Msm_1796: tRNA-Ala [K14218]
  Msm_1800: tRNA-Ala [K14218]
  Msm_1828: tRNA-Arg [K14219]
  Msm_1829: tRNA-Arg [K14219]
  Msm_1830: tRNA-Arg [K14219]
  Msm_1832: tRNA-Arg [K14219]
  Msm_1826: tRNA-Asn [K14220]
  Msm_1818: tRNA-Asp [K14221]
  Msm_1797: tRNA-Cys [K14222]
  Msm_1802: tRNA-Gln [K14223]
  Msm_1824: tRNA-Glu [K14224]
  Msm_1835: tRNA-Gly [K14225]
  Msm_1834: tRNA-Gly [K14225]
  Msm_1822: tRNA-His [K14226]
  Msm_1809: tRNA-Ile [K14227]
  Msm_1823: tRNA-Leu [K14228]
  Msm_1808: tRNA-Leu [K14228]
  Msm_1836: tRNA-Leu [K14228]
  Msm_1817: tRNA-Lys [K14229]
  Msm_1825: tRNA-Met [K14230]
  Msm_1827: tRNA-Met [K14230]
  Msm_1813: tRNA-Phe [K14231]
  Msm_1820: tRNA-Pro [K14232]
  Msm_1811: tRNA-Ser [K14233]
  Msm_1837: tRNA-Ser [K14233]
  Msm_1833: tRNA-Ser [K14233]
  Msm_1815: tRNA-Ser [K14233]
  Msm_1816: tRNA-Ser [K14233]
  Msm_1810: tRNA-Thr [K14234]
  Msm_1807: tRNA-Thr [K14234]
  Msm_1821: tRNA-Thr [K14234]
  Msm_1819: tRNA-Tyr [K14236]
  Msm_1831: tRNA-Val [K14237]
  Msm_1814: tRNA-Val [K14237]

Name of this pathway: Aminoacyl-tRNA biosynthesis - Methanobrevibacter smithii
KEGG pathway msi00970
Class: Genetic Information Processing > Translation
